Isopentenyl diphosphate biosynthesis via DXP pathway in Halothiobacillus diazotrophicus

Class: Isoprenoid biosynthesis. Proteins placed by automatic annotation (unreviewed entries).

Sub-pathway: isopentenyl diphosphate from 1-deoxy-D-xylulose 5-phosphate
Step 1 of 6: 1-deoxy-D-xylulose-5-phosphate reductoisomerase (EC 1.1.1.267). Genes: dxr (A9404_00725, A0A191ZJZ3)
  2-C-methyl-D-erythritol 4-phosphate + NADP(+) = 1-deoxy-D-xylulose 5-phosphate + NADPH + H(+) [RHEA:13717]
Step 2 of 6: 2-C-methyl-D-erythritol 4-phosphate cytidylyltransferase (EC 2.7.7.60). Genes: ispD (A9404_00685, A0A191ZDZ6)
  2-C-methyl-D-erythritol 4-phosphate + CTP + H(+) = 4-CDP-2-C-methyl-D-erythritol + diphosphate [RHEA:13429]
Step 3 of 6: 4-(cytidine 5'-diphospho)-2-C-methyl-D-erythritol kinase (EC 2.7.1.148). Genes: ispE (A9404_03080, A0A191ZF58)
  4-CDP-2-C-methyl-D-erythritol + ATP = 4-CDP-2-C-methyl-D-erythritol 2-phosphate + ADP + H(+) [RHEA:18437]
Step 4 of 6: 2-C-methyl-D-erythritol 2,4-cyclodiphosphate synthase (EC 4.6.1.12). Genes: ispF (A9404_00690, A0A191ZE03)
  4-CDP-2-C-methyl-D-erythritol 2-phosphate = 2-C-methyl-D-erythritol 2,4-cyclic diphosphate + CMP [RHEA:23864]
Step 5 of 6: (E)-4-hydroxy-3-methylbut-2-enyl-diphosphate synthase (flavodoxin) (EC 1.17.7.3). Genes: ispG (A9404_09455, A0A191ZIA9)
  (2E)-4-hydroxy-3-methylbut-2-enyl diphosphate + oxidized [flavodoxin] + H2O + 2 H(+) = 2-C-methyl-D-erythritol 2,4-cyclic diphosphate + reduced [flavodoxin] [RHEA:43604]
Step 6 of 6: 4-hydroxy-3-methylbut-2-enyl diphosphate reductase (EC 1.17.7.4). Genes: ispH (A9404_09495, A0A191ZIA0)
  isopentenyl diphosphate + 2 oxidized [2Fe-2S]-[ferredoxin] + H2O = (2E)-4-hydroxy-3-methylbut-2-enyl diphosphate + 2 reduced [2Fe-2S]-[ferredoxin] + 2 H(+) [RHEA:24488]
  dimethylallyl diphosphate + 2 oxidized [2Fe-2S]-[ferredoxin] + H2O = (2E)-4-hydroxy-3-methylbut-2-enyl diphosphate + 2 reduced [2Fe-2S]-[ferredoxin] + 2 H(+) [RHEA:24825]
